MapMan bin: Cell cycle organisation > DNA replication > elongation > DNA-tracking platform > PCNA sliding clamp loader complex > component RFC5
Species: Zostera marina
Database: MapMan bin assignment (PLAZA 5.0)
Identifier: 13.2.3.4.2.5
Parent bin: Cell cycle organisation > DNA replication > elongation > DNA-tracking platform > PCNA sliding clamp loader complex

Genes assigned to this bin (1):
- Zosma03g25830
